Pathway: Mycolic acid biosynthesis - Humidisolicoccus flavus
KEGG pathway hfa00074
Organism: Humidisolicoccus flavus (Prokaryotes > Bacteria > Actinomycetota > Humidisolicoccus)
Derived from the reference map by orthology, which does not show that the pathway is active here.
Class: Metabolism > Lipid metabolism

[Reactions]
* Acetyl-CoA => Malonyl-CoA. ATP + Acetyl-CoA + HCO3- <=> ADP + Orthophosphate + Malonyl-CoA (R00742, EC 6.4.1.2). Catalysed by acetyl-CoA/propionyl-CoA/long-chain acyl-CoA carboxylase, biotin carboxylase, biotin carboxyl carrier protein: U2H20_11100.
* Malonyl-CoA + Acyl-carrier protein => Malonyl-[acyl-carrier protein]. Malonyl-CoA + Acyl-carrier protein <=> CoA + Malonyl-[acyl-carrier protein] (R01626, EC 2.3.1.39). Catalysed by [acyl-carrier-protein] S-malonyltransferase: U2H20_02000.
* Very-long-chain acyl-CoA => Very-long-chain alpha-carboxyacyl-CoA. ATP + Very-long-chain acyl-CoA + HCO3- <=> ADP + Orthophosphate + Very-long-chain alpha-carboxyacyl-CoA (R13256, EC 6.4.1.-). Catalysed by acetyl-CoA/propionyl-CoA/long-chain acyl-CoA carboxylase, biotin carboxylase, biotin carboxyl carrier protein: U2H20_11100; propionyl-CoA/long-chain acyl-CoA carboxylase carboxyl transferase subunit: U2H20_11130.
* Apo-[acyl-carrier protein] => Acyl-carrier protein. CoA + Apo-[acyl-carrier protein] <=> Adenosine 3',5'-bisphosphate + Acyl-carrier protein (R01625, EC 2.7.8.7). Catalysed by holo-[acyl-carrier protein] synthase: U2H20_06940.

[Other genes on the map]
* U2H20_01990: acyl carrier protein [K02078]
